# Valine, leucine and isoleucine biosynthesis - Monomorium pharaonis (pharaoh ant)
KEGG pathway mpha00290
Organism: Monomorium pharaonis (pharaoh ant) (Eukaryotes > Animals > Insects > Hymenoptera)
The steps and any description are KEGG's general ones. This genome's genes are matched to them by orthology.
Class: Metabolism > Amino acid metabolism

## Reactions
  3-Methyl-2-oxobutanoic acid => L-Valine. L-Valine + 2-Oxoglutarate <=> 3-Methyl-2-oxobutanoic acid + L-Glutamate (R01214, EC 2.6.1.42). Catalysed by branched-chain amino acid aminotransferase: Bcat (105834878).
  (S)-3-Methyl-2-oxopentanoic acid => L-Isoleucine. L-Isoleucine + 2-Oxoglutarate <=> (S)-3-Methyl-2-oxopentanoic acid + L-Glutamate (R02199, EC 2.6.1.42). Catalysed by branched-chain amino acid aminotransferase: Bcat.
  L-Threonine => 2-Oxobutanoate. L-Threonine <=> 2-Oxobutanoate + Ammonia (R00996, EC 4.3.1.19). Catalysed by threonine dehydratase: Srr (105834739).
  L-Leucine <=> 4-Methyl-2-oxopentanoate. L-Leucine + 2-Oxoglutarate <=> 4-Methyl-2-oxopentanoate + L-Glutamate (R01090, EC 2.6.1.42). Catalysed by branched-chain amino acid aminotransferase: Bcat.
